# Solute transport > primary active transport > P-type ATPase superfamily > P1 family > P1B-type heavy metal cation-transporting ATPase (HMA)

Organism: Prasinoderma coloniale
Source: MapMan bin assignment (PLAZA 5.0)

Genes assigned to this bin (5):
PRCOL_00002310 PRCOL_00003602 PRCOL_00002019 PRCOL_00001160 PRCOL_00006129

Identifier: 24.1.2.1.1
Parent bin: Solute transport > primary active transport > P-type ATPase superfamily > P1 family
